Organism: Ramlibacter agri. Proteins placed by automatic annotation (unreviewed entries).

Member: dTDP-4-dehydrorhamnose 3,5-epimerase (EC 5.1.3.13). Genes: rfbC (HHL11_22545, A0A848HDC5)
  dTDP-4-dehydro-6-deoxy-alpha-D-glucose = dTDP-4-dehydro-beta-L-rhamnose [RHEA:16969]
Member: dTDP-4-dehydrorhamnose reductase (EC 1.1.1.133). Genes: rfbD (HHL11_22555, A0A848H6X7), HHL11_28875 (A0A848HBG3)
  dTDP-beta-L-rhamnose + NADP(+) = dTDP-4-dehydro-beta-L-rhamnose + NADPH + H(+) [RHEA:21796]

Pathway: dTDP-L-rhamnose biosynthesis (carbohydrate biosynthesis) in Ramlibacter agri.
